Organism: Acinetobacter bouvetii DSM 14964 = CIP 107468. Proteins placed by automatic annotation (unreviewed entries).

Member: 3-carboxyethylcatechol 2,3-dioxygenase (EC 1.13.11.16). Genes: F941_00374 (N9DTJ5)
  (2E)-3-(2,3-dihydroxyphenyl)prop-2-enoate + O2 = (2Z,4E,7E)-2-hydroxy-6-oxonona-2,4,7-trienedioate + H(+) [RHEA:25054]
  3-(2,3-dihydroxyphenyl)propanoate + O2 = (2Z,4E)-2-hydroxy-6-oxonona-2,4-dienedioate + H(+) [RHEA:23840]

Pathway: 3-phenylpropanoate degradation (aromatic compound metabolism) in Acinetobacter bouvetii DSM 14964 = CIP 107468.
